Mureine biosynthesis in Ferriphaselus amnicola OYT1

Genome GCF_000974685.2 (Betaproteobacteria); 11 of 11 orthologous groups present.

- MurA, UDP-N-acetylglucosamine enolpyruvyl transferase (COG0766; EC 2.5.1.7): OYT1_RS02250 (WP_062625878.1, 416 aa)
  phosphoenolpyruvate + UDP-N-acetyl-alpha-D-glucosamine = UDP-N-acetyl-3-O-(1-carboxyvinyl)-alpha-D-glucosamine + phosphate
- MurB, UDP-N-acetylmuramate dehydrogenase (COG0812; 1.3.1.98): OYT1_RS01125 (WP_062625734.1, 312 aa)
  UDP-N-acetyl-alpha-D-muramate + NADP(+) = UDP-N-acetyl-3-O-(1-carboxyvinyl)-alpha-D-glucosamine + NADPH + H(+)
- MurC, UDP-N-acetylmuramate-alanine ligase (COG0773; EC 6.3.2.8): OYT1_RS01130 (WP_062625733.1, 467 aa), OYT1_RS13035 (WP_062627353.1, 446 aa)
  UDP-N-acetyl-alpha-D-muramate + L-alanine + ATP = UDP-N-acetyl-alpha-D-muramoyl-L-alanine + ADP + phosphate + H(+)
- MurD, UDP-N-acetylmuramoylalanine-D-glutamate ligase (COG0771; EC 6.3.2.9): OYT1_RS01145 (WP_062625730.1, 460 aa)
  UDP-N-acetyl-alpha-D-muramoyl-L-alanine + D-glutamate + ATP = UDP-N-acetyl-alpha-D-muramoyl-L-alanyl-D-glutamate + ADP + phosphate + H(+)
- MurE, UDP-N-acetylmuramyl tripeptide synthase (COG0769; EC 6.3.2.13): OYT1_RS01160 (WP_062625727.1, 496 aa), OYT1_RS10460 (WP_062626304.1, 856 aa), OYT1_RS10465 (WP_062626305.1, 713 aa)
  UDP-N-acetyl-alpha-D-muramoyl-L-alanyl-D-glutamate + meso-2,6-diaminopimelate + ATP = UDP-N-acetyl-alpha-D-muramoyl-L-alanyl-gamma-D-glutamyl-meso-2,6-diaminopimelate + ADP + phosphate + H(+)
- MurF, UDP-N-acetylmuramyl pentapeptide synthase (COG0770; EC 6.3.2.10): OYT1_RS01155 (WP_062625728.1, 458 aa)
  UDP-N-acetyl-alpha-D-muramoyl-L-alanyl-gamma-D-glutamyl-L-lysine + D-alanyl-D-alanine + ATP = UDP-N-acetyl-alpha-D-muramoyl-L-alanyl-gamma-D-glutamyl-L-lysyl-D-alanyl-D-alanine + ADP + phosphate + H(+)
- Rfe, UDP-N-acetylmuramyl pentapeptide phosphotransferase/UDP-N-acetylglucosamine-1-phosphate transferase (COG0472; EC 2.7.8.13): OYT1_RS00605 (WP_232013238.1, 312 aa), OYT1_RS01150 (WP_062625729.1, 367 aa), OYT1_RS03375 (WP_062625335.1, 339 aa)
  UDP-N-acetyl-alpha-D-muramoyl-L-alanyl-gamma-D-glutamyl-L-lysyl-D-alanyl-D-alanine + di-trans,octa-cis-undecaprenyl phosphate = Mur2Ac(oyl-L-Ala-gamma-D-Glu-L-Lys-D-Ala-D-Ala)-di-trans,octa-cis-undecaprenyl diphosphate + UMP
- MurG, UDP-N-acetylglucosamine:LPS N-acetylglucosamine transferase (COG0707; EC 2.4.1.227): OYT1_RS01135 (WP_062625732.1, 355 aa)
  Mur2Ac(oyl-L-Ala-gamma-D-Glu-L-Lys-D-Ala-D-Ala)-di-trans,octa-cis-undecaprenyl diphosphate + UDP-N-acetyl-alpha-D-glucosamine = beta-D-GlcNAc-(1->4)-Mur2Ac(oyl-L-Ala-gamma-D-Glu-L-Lys-D-Ala-D-Ala)-di-trans,octa-cis-undecaprenyl diphosphate + UDP + H(+)
- MurI, Glutamate racemase (COG0796; EC 5.1.1.3): OYT1_RS00110 (WP_062627256.1, 276 aa)
  L-glutamate = D-glutamate
- DdlA, D-alanine-D-alanine ligase (COG1181; EC 6.3.2.4): OYT1_RS01120 (WP_062625735.1, 315 aa), OYT1_RS10460 (WP_062626304.1, 856 aa), OYT1_RS10465 (WP_062626305.1, 713 aa)
  2 D-alanine + ATP = D-alanyl-D-alanine + ADP + phosphate + H(+)
- Alr, Alanine racemase (COG0787; EC 5.1.1.1): OYT1_RS02945 (WP_119283456.1, 352 aa)
  L-alanine = D-alanine
